L-isoleucine biosynthesis in Bacillus yapensis

Class: Amino-acid biosynthesis. Proteins placed by automatic annotation (unreviewed entries).

Sub-pathway: 2-oxobutanoate from L-threonine
Step 1 of 1: threonine ammonia-lyase (EC 4.3.1.19). Genes: ilvA (EKG37_12485, A0A3S0KHQ5)
  L-threonine = 2-oxobutanoate + NH4(+) [RHEA:22108]

Sub-pathway: L-isoleucine from 2-oxobutanoate
Step 1 of 4: acetolactate synthase (EC 2.2.1.6). Genes: ilvB (EKG37_19385, A0A3S0KC02), ilvN (EKG37_19380, A0A431VW14)
  2 pyruvate + H(+) = (2S)-2-acetolactate + CO2 [RHEA:25249]
Step 2 of 4: ketol-acid reductoisomerase (NADP(+)) (EC 1.1.1.86); ketol-acid reductoisomerase [NAD(P)(+)] (EC 1.1.1.383). Genes: ilvC (EKG37_19375, A0A3S0KC83)
  (2R)-2,3-dihydroxy-3-methylbutanoate + NADP(+) = (2S)-2-acetolactate + NADPH + H(+) [RHEA:22068]
  (2R,3R)-2,3-dihydroxy-3-methylpentanoate + NADP(+) = (S)-2-ethyl-2-hydroxy-3-oxobutanoate + NADPH + H(+) [RHEA:13493]
Step 3 of 4: dihydroxy-acid dehydratase (EC 4.2.1.9). Genes: ilvD (EKG37_08950, A0A3S0KQX5)
  (2R)-2,3-dihydroxy-3-methylbutanoate = 3-methyl-2-oxobutanoate + H2O [RHEA:24809]
  (2R,3R)-2,3-dihydroxy-3-methylpentanoate = (S)-3-methyl-2-oxopentanoate + H2O [RHEA:27694]
Step 4 of 4: branched-chain-amino-acid transaminase (EC 2.6.1.42). Genes: ilvE (EKG37_19390, A0A431VVV1)
  L-isoleucine + 2-oxoglutarate = (S)-3-methyl-2-oxopentanoate + L-glutamate [RHEA:24801]
  L-leucine + 2-oxoglutarate = 4-methyl-2-oxopentanoate + L-glutamate [RHEA:18321]
  L-valine + 2-oxoglutarate = 3-methyl-2-oxobutanoate + L-glutamate [RHEA:24813]
